Propanoate degradation in Schaalia cardiffensis F0333

Class: Organic acid metabolism. Proteins placed by automatic annotation (unreviewed entries).

Member: aconitate hydratase (EC 4.2.1.3); 2-methylisocitrate dehydratase (EC 4.2.1.99). Genes: acnA (HMPREF9004_0015, N6X5X1)
  citrate = D-threo-isocitrate [RHEA:10336]
  (2S,3R)-3-hydroxybutane-1,2,3-tricarboxylate = 2-methyl-cis-aconitate + H2O [RHEA:17941]
Member: 3-isopropylmalate dehydratase (EC 4.2.1.33). Genes: leuC (HMPREF9004_1733, N6X9K4)
  (2R,3S)-3-isopropylmalate = (2S)-2-isopropylmalate [RHEA:32287]
